Organism: Helianthus annuus
Source: MapMan bin assignment (PLAZA 5.0)

Genes assigned to this bin (1):
- HanXRQChr03g0087851

MapMan bin: Enzyme classification > EC_2 transferases > EC_2.2 transferase transferring aldehyde or ketonic group
Identifier: 50.2.2
Parent bin: Enzyme classification > EC_2 transferases
